Fatty acid biosynthesis in Cairina moschata

Class: Lipid metabolism. Proteins placed by automatic annotation (unreviewed entries).

Member: 3-hydroxyacyl-[acyl-carrier-protein] dehydratase (EC 4.2.1.59); 3-oxoacyl-[acyl-carrier-protein] reductase (EC 1.1.1.100); beta-ketoacyl-[acyl-carrier-protein] synthase I (EC 2.3.1.41); [acyl-carrier-protein] S-malonyltransferase (EC 2.3.1.39); enoyl-[acyl-carrier-protein] reductase (NADPH, Re-specific) (EC 1.3.1.39); enoyl-[acyl-carrier-protein] reductase (EC 1.3.1.104); oleoyl-[acyl-carrier-protein] hydrolase (EC 3.1.2.14); [acyl-carrier-protein] S-acetyltransferase (EC 2.3.1.38). Genes: ENSCMMG00000004140.1 (A0A8C3BJ96)
  a (3R)-hydroxyacyl-[ACP] = a (2E)-enoyl-[ACP] + H2O [RHEA:13097]
  (3R)-hydroxydecanoyl-[ACP] = (2E)-decenoyl-[ACP] + H2O [RHEA:41860]
  a (3R)-hydroxyacyl-[ACP] + NADP(+) = a 3-oxoacyl-[ACP] + NADPH + H(+) [RHEA:17397]
  a fatty acyl-[ACP] + malonyl-[ACP] + H(+) = a 3-oxoacyl-[ACP] + holo-[ACP] + CO2 [RHEA:22836]
  holo-[ACP] + malonyl-CoA = malonyl-[ACP] + CoA [RHEA:41792]
  hexanoyl-[ACP] + malonyl-[ACP] + H(+) = 3-oxooctanoyl-[ACP] + holo-[ACP] + CO2 [RHEA:41836]
  tetradecanoyl-[ACP] + malonyl-[ACP] + H(+) = 3-oxohexadecanoyl-[ACP] + holo-[ACP] + CO2 [RHEA:41900]
  dodecanoyl-[ACP] + malonyl-[ACP] + H(+) = 3-oxotetradecanoyl-[ACP] + holo-[ACP] + CO2 [RHEA:41884]
  decanoyl-[ACP] + malonyl-[ACP] + H(+) = 3-oxododecanoyl-[ACP] + holo-[ACP] + CO2 [RHEA:41868]
  octanoyl-[ACP] + malonyl-[ACP] + H(+) = 3-oxodecanoyl-[ACP] + holo-[ACP] + CO2 [RHEA:41852]
  butanoyl-[ACP] + malonyl-[ACP] + H(+) = 3-oxohexanoyl-[ACP] + holo-[ACP] + CO2 [RHEA:41820]
  a 2,3-saturated acyl-[ACP] + NADP(+) = a (2E)-enoyl-[ACP] + NADPH + H(+) [RHEA:22564]
  (3R)-hydroxyhexadecanoyl-[ACP] = (2E)-hexadecenoyl-[ACP] + H2O [RHEA:41908]
  (3R)-hydroxyhexanoyl-[ACP] = (2E)-hexenoyl-[ACP] + H2O [RHEA:41828]
  3-oxodecanoyl-[ACP] + NADPH + H(+) = (3R)-hydroxydecanoyl-[ACP] + NADP(+) [RHEA:41856]
  (3R)-hydroxyoctanoyl-[ACP] = (2E)-octenoyl-[ACP] + H2O [RHEA:41844]
  3-oxohexadecanoyl-[ACP] + NADPH + H(+) = (3R)-hydroxyhexadecanoyl-[ACP] + NADP(+) [RHEA:41904]
  (3R)-hydroxytetradecanoyl-[ACP] = (2E)-tetradecenoyl-[ACP] + H2O [RHEA:41892]
  3-oxobutanoyl-[ACP] + NADPH + H(+) = (3R)-hydroxybutanoyl-[ACP] + NADP(+) [RHEA:41804]
  (2E)-butenoyl-[ACP] + NADPH + H(+) = butanoyl-[ACP] + NADP(+) [RHEA:41812]
  (3R)-hydroxybutanoyl-[ACP] = (2E)-butenoyl-[ACP] + H2O [RHEA:41808]
  3-oxohexanoyl-[ACP] + NADPH + H(+) = (3R)-hydroxyhexanoyl-[ACP] + NADP(+) [RHEA:41824]
  hexadecanoyl-[ACP] + malonyl-[ACP] + H(+) = 3-oxooctadecanoyl-[ACP] + holo-[ACP] + CO2 [RHEA:41916]
  (3R)-hydroxydodecanoyl-[ACP] = (2E)-dodecenoyl-[ACP] + H2O [RHEA:41876]
  3-oxooctanoyl-[ACP] + NADPH + H(+) = (3R)-hydroxyoctanoyl-[ACP] + NADP(+) [RHEA:41840]
  (2E)-hexenoyl-[ACP] + NADPH + H(+) = hexanoyl-[ACP] + NADP(+) [RHEA:41832]
  (2E)-hexadecenoyl-[ACP] + NADPH + H(+) = hexadecanoyl-[ACP] + NADP(+) [RHEA:41912]
  tetradecanoyl-[ACP] + H2O = tetradecanoate + holo-[ACP] + H(+) [RHEA:30123]
  (2E)-octadecenoyl-[ACP] + NADPH + H(+) = octadecanoyl-[ACP] + NADP(+) [RHEA:41928]
  3-oxooctadecanoyl-[ACP] + NADPH + H(+) = (3R)-hydroxyoctadecanoyl-[ACP] + NADP(+) [RHEA:41920]
  hexadecanoyl-[ACP] + H2O = hexadecanoate + holo-[ACP] + H(+) [RHEA:41932]
  holo-[ACP] + acetyl-CoA = acetyl-[ACP] + CoA [RHEA:41788]
  (2E)-octenoyl-[ACP] + NADPH + H(+) = octanoyl-[ACP] + NADP(+) [RHEA:41848]
  (3R)-hydroxyoctadecanoyl-[ACP] = (2E)-octadecenoyl-[ACP] + H2O [RHEA:41924]
  (2E)-tetradecenoyl-[ACP] + NADPH + H(+) = tetradecanoyl-[ACP] + NADP(+) [RHEA:41896]
  acetyl-[ACP] + malonyl-[ACP] + H(+) = 3-oxobutanoyl-[ACP] + holo-[ACP] + CO2 [RHEA:41800]
  3-oxotetradecanoyl-[ACP] + NADPH + H(+) = (3R)-hydroxytetradecanoyl-[ACP] + NADP(+) [RHEA:41888]
  (2E)-decenoyl-[ACP] + NADPH + H(+) = decanoyl-[ACP] + NADP(+) [RHEA:41864]
  (2E)-dodecenoyl-[ACP] + NADPH + H(+) = dodecanoyl-[ACP] + NADP(+) [RHEA:41880]
  3-oxododecanoyl-[ACP] + NADPH + H(+) = (3R)-hydroxydodecanoyl-[ACP] + NADP(+) [RHEA:41872]
Member: 3-hydroxyacyl-[acyl-carrier-protein] dehydratase (EC 4.2.1.59); 3-oxoacyl-[acyl-carrier-protein] reductase (EC 1.1.1.100); beta-ketoacyl-[acyl-carrier-protein] synthase I (EC 2.3.1.41); [acyl-carrier-protein] S-malonyltransferase (EC 2.3.1.39); enoyl-[acyl-carrier-protein] reductase (NADPH, Re-specific) (EC 1.3.1.39); enoyl-[acyl-carrier-protein] reductase (EC 1.3.1.104); oleoyl-[acyl-carrier-protein] hydrolase (EC 3.1.2.14); [acyl-carrier-protein] S-acetyltransferase (EC 2.3.1.38). Genes: ENSCMMG00000004140.1 (A0A8C3BJ14)
  a (3R)-hydroxyacyl-[ACP] = a (2E)-enoyl-[ACP] + H2O [RHEA:13097]
  (3R)-hydroxydecanoyl-[ACP] = (2E)-decenoyl-[ACP] + H2O [RHEA:41860]
  a (3R)-hydroxyacyl-[ACP] + NADP(+) = a 3-oxoacyl-[ACP] + NADPH + H(+) [RHEA:17397]
  a fatty acyl-[ACP] + malonyl-[ACP] + H(+) = a 3-oxoacyl-[ACP] + holo-[ACP] + CO2 [RHEA:22836]
  holo-[ACP] + malonyl-CoA = malonyl-[ACP] + CoA [RHEA:41792]
  dodecanoyl-[ACP] + malonyl-[ACP] + H(+) = 3-oxotetradecanoyl-[ACP] + holo-[ACP] + CO2 [RHEA:41884]
  octanoyl-[ACP] + malonyl-[ACP] + H(+) = 3-oxodecanoyl-[ACP] + holo-[ACP] + CO2 [RHEA:41852]
  tetradecanoyl-[ACP] + malonyl-[ACP] + H(+) = 3-oxohexadecanoyl-[ACP] + holo-[ACP] + CO2 [RHEA:41900]
  decanoyl-[ACP] + malonyl-[ACP] + H(+) = 3-oxododecanoyl-[ACP] + holo-[ACP] + CO2 [RHEA:41868]
  hexanoyl-[ACP] + malonyl-[ACP] + H(+) = 3-oxooctanoyl-[ACP] + holo-[ACP] + CO2 [RHEA:41836]
  butanoyl-[ACP] + malonyl-[ACP] + H(+) = 3-oxohexanoyl-[ACP] + holo-[ACP] + CO2 [RHEA:41820]
  a 2,3-saturated acyl-[ACP] + NADP(+) = a (2E)-enoyl-[ACP] + NADPH + H(+) [RHEA:22564]
  (3R)-hydroxyhexadecanoyl-[ACP] = (2E)-hexadecenoyl-[ACP] + H2O [RHEA:41908]
  (3R)-hydroxydodecanoyl-[ACP] = (2E)-dodecenoyl-[ACP] + H2O [RHEA:41876]
  3-oxobutanoyl-[ACP] + NADPH + H(+) = (3R)-hydroxybutanoyl-[ACP] + NADP(+) [RHEA:41804]
  3-oxohexadecanoyl-[ACP] + NADPH + H(+) = (3R)-hydroxyhexadecanoyl-[ACP] + NADP(+) [RHEA:41904]
  (2E)-butenoyl-[ACP] + NADPH + H(+) = butanoyl-[ACP] + NADP(+) [RHEA:41812]
  (3R)-hydroxytetradecanoyl-[ACP] = (2E)-tetradecenoyl-[ACP] + H2O [RHEA:41892]
  3-oxooctanoyl-[ACP] + NADPH + H(+) = (3R)-hydroxyoctanoyl-[ACP] + NADP(+) [RHEA:41840]
  (3R)-hydroxyhexanoyl-[ACP] = (2E)-hexenoyl-[ACP] + H2O [RHEA:41828]
  3-oxodecanoyl-[ACP] + NADPH + H(+) = (3R)-hydroxydecanoyl-[ACP] + NADP(+) [RHEA:41856]
  3-oxohexanoyl-[ACP] + NADPH + H(+) = (3R)-hydroxyhexanoyl-[ACP] + NADP(+) [RHEA:41824]
  hexadecanoyl-[ACP] + malonyl-[ACP] + H(+) = 3-oxooctadecanoyl-[ACP] + holo-[ACP] + CO2 [RHEA:41916]
  (3R)-hydroxyoctanoyl-[ACP] = (2E)-octenoyl-[ACP] + H2O [RHEA:41844]
  (3R)-hydroxybutanoyl-[ACP] = (2E)-butenoyl-[ACP] + H2O [RHEA:41808]
  acetyl-[ACP] + malonyl-[ACP] + H(+) = 3-oxobutanoyl-[ACP] + holo-[ACP] + CO2 [RHEA:41800]
  3-oxotetradecanoyl-[ACP] + NADPH + H(+) = (3R)-hydroxytetradecanoyl-[ACP] + NADP(+) [RHEA:41888]
  (2E)-octadecenoyl-[ACP] + NADPH + H(+) = octadecanoyl-[ACP] + NADP(+) [RHEA:41928]
  (2E)-octenoyl-[ACP] + NADPH + H(+) = octanoyl-[ACP] + NADP(+) [RHEA:41848]
  (3R)-hydroxyoctadecanoyl-[ACP] = (2E)-octadecenoyl-[ACP] + H2O [RHEA:41924]
  3-oxododecanoyl-[ACP] + NADPH + H(+) = (3R)-hydroxydodecanoyl-[ACP] + NADP(+) [RHEA:41872]
  (2E)-tetradecenoyl-[ACP] + NADPH + H(+) = tetradecanoyl-[ACP] + NADP(+) [RHEA:41896]
  tetradecanoyl-[ACP] + H2O = tetradecanoate + holo-[ACP] + H(+) [RHEA:30123]
  3-oxooctadecanoyl-[ACP] + NADPH + H(+) = (3R)-hydroxyoctadecanoyl-[ACP] + NADP(+) [RHEA:41920]
  (2E)-decenoyl-[ACP] + NADPH + H(+) = decanoyl-[ACP] + NADP(+) [RHEA:41864]
  (2E)-dodecenoyl-[ACP] + NADPH + H(+) = dodecanoyl-[ACP] + NADP(+) [RHEA:41880]
  (2E)-hexenoyl-[ACP] + NADPH + H(+) = hexanoyl-[ACP] + NADP(+) [RHEA:41832]
  (2E)-hexadecenoyl-[ACP] + NADPH + H(+) = hexadecanoyl-[ACP] + NADP(+) [RHEA:41912]
  holo-[ACP] + acetyl-CoA = acetyl-[ACP] + CoA [RHEA:41788]
  hexadecanoyl-[ACP] + H2O = hexadecanoate + holo-[ACP] + H(+) [RHEA:41932]
Member: very-long-chain 3-oxoacyl-CoA synthase (EC 2.3.1.199). Genes: ELOVL1 (A0A8C3B6J1), ELOVL7 (A0A8C3C8R9), ELOVL4 (A0A8C3C9Q9)
  a very-long-chain acyl-CoA + malonyl-CoA + H(+) = a very-long-chain 3-oxoacyl-CoA + CO2 + CoA [RHEA:32727]
Member: very-long-chain 3-oxoacyl-CoA synthase (EC 2.3.1.199). Genes: ELOVL6 (A0A8C3GCS7)
  a very-long-chain acyl-CoA + malonyl-CoA + H(+) = a very-long-chain 3-oxoacyl-CoA + CO2 + CoA [RHEA:32727]
  hexadecanoyl-CoA + malonyl-CoA + H(+) = 3-oxooctadecanoyl-CoA + CO2 + CoA [RHEA:35315]
  (9Z,12Z,15Z)-octadecatrienoyl-CoA + malonyl-CoA + H(+) = (11Z,14Z,17Z)-3-oxoeicosatrienoyl-CoA + CO2 + CoA [RHEA:36523]
  (9Z,12Z)-octadecadienoyl-CoA + malonyl-CoA + H(+) = (11Z,14Z)-3-oxoicosa-11,14-dienoyl-CoA + CO2 + CoA [RHEA:36503]
  (9Z)-octadecenoyl-CoA + malonyl-CoA + H(+) = 3-oxo-(11Z)-eicosenoyl-CoA + CO2 + CoA [RHEA:36511]
  (9Z)-hexadecenoyl-CoA + malonyl-CoA + H(+) = 3-oxo-(11Z)-octadecenoyl-CoA + CO2 + CoA [RHEA:39675]
  tetradecanoyl-CoA + malonyl-CoA + H(+) = 3-oxohexadecanoyl-CoA + CO2 + CoA [RHEA:39167]
  dodecanoyl-CoA + malonyl-CoA + H(+) = 3-oxotetradecanoyl-CoA + CO2 + CoA [RHEA:60140]
Member: [acyl-carrier-protein] S-malonyltransferase (EC 2.3.1.39). Genes: ENSCMMG00000005664.1 (A0A8C3BPN7), ENSCMMG00000015900.1 (A0A8C3CUB1)
  holo-[ACP] + malonyl-CoA = malonyl-[ACP] + CoA [RHEA:41792]
Member: very-long-chain (3R)-3-hydroxyacyl-CoA dehydratase (EC 4.2.1.134). Genes: ENSCMMG00000009356.1 (A0A8C3C2R3), ENSCMMG00000009668.1 (A0A8C3C488), ENSCMMG00000015087.1 (A0A8C3CUG9), ENSCMMG00000017277.1 (A0A8C3D2L6)
  a very-long-chain (3R)-3-hydroxyacyl-CoA = a very-long-chain (2E)-enoyl-CoA + H2O [RHEA:45812]
  (3R)-hydroxyhexadecanoyl-CoA = (2E)-hexadecenoyl-CoA + H2O [RHEA:39159]
